A KEGG organism pathway
Organism: Streptomyces liliifuscus (Prokaryotes > Bacteria > Actinomycetota > Streptomyces)
Genes are placed on KEGG's reference pathway by orthology. The organism may not use every step.

Reaction sequence 1:
(1) L-Ornithine <=> L-Glutamate 5-semialdehyde. L-Ornithine + 2-Oxoglutarate <=> L-Glutamate 5-semialdehyde + L-Glutamate (R00667, EC 2.6.1.13). Catalysed by ornithine--oxo-acid transaminase: JEQ17_08670, rocD (JEQ17_18530), rocD (JEQ17_39815).
(2) L-Glutamate 5-semialdehyde <=> (S)-1-Pyrroline-5-carboxylate. L-Glutamate 5-semialdehyde <=> (S)-1-Pyrroline-5-carboxylate + H2O (R03314). Non-enzymatic.
(3) (S)-1-Pyrroline-5-carboxylate <=> L-Proline. L-Proline + NAD+ <=> (S)-1-Pyrroline-5-carboxylate + NADH + H+ (R01248, EC 1.5.1.2). Catalysed by pyrroline-5-carboxylate reductase: proC (JEQ17_26335). Alternatively: L-Proline + NADP+ <=> (S)-1-Pyrroline-5-carboxylate + NADPH + H+ (R01251, EC 1.5.1.2). Catalysed by pyrroline-5-carboxylate reductase: proC.
(4) L-Proline => (S)-1-Pyrroline-5-carboxylate. L-Proline + Quinone <=> (S)-1-Pyrroline-5-carboxylate + Hydroquinone (R01253, EC 1.5.5.2). Catalysed by proline dehydrogenase: JEQ17_14905.

Reaction sequence 2:
(1) L-Arginine => L-Ornithine. L-Arginine + H2O <=> L-Ornithine + Urea (R00551, EC 3.5.3.1). Catalysed by arginase: JEQ17_10435. Alternatively: L-Arginine + 2 H2O <=> L-Ornithine + CO2 + 2 Ammonia (R13308, EC 3.5.3.27). Catalysed by arginine dihydrolase: JEQ17_33050, JEQ17_39820.
(2) L-Ornithine => Putrescine. L-Ornithine <=> Putrescine + CO2 (R00670, EC 4.1.1.17). Catalysed by ornithine decarboxylase: JEQ17_42515.

Reaction sequence 3:
(1) L-Glutamate => L-Glutamyl 5-phosphate. ATP + L-Glutamate <=> ADP + L-Glutamyl 5-phosphate (R00239, EC 2.7.2.11). Catalysed by glutamate 5-kinase: JEQ17_30885.
(2) L-Glutamyl 5-phosphate => L-Glutamate 5-semialdehyde. L-Glutamate 5-semialdehyde + Orthophosphate + NADP+ <=> L-Glutamyl 5-phosphate + NADPH + H+ (R03313, EC 1.2.1.41). Catalysed by glutamate-5-semialdehyde dehydrogenase: JEQ17_30895.
(3) L-Glutamate 5-semialdehyde <=> (S)-1-Pyrroline-5-carboxylate. L-Glutamate 5-semialdehyde <=> (S)-1-Pyrroline-5-carboxylate + H2O (R03314). Non-enzymatic.
(4) (S)-1-Pyrroline-5-carboxylate <=> L-Proline. Reaction R01251 (proC), as in step 3 of reaction sequence 1.

Further reactions:
S-Adenosylmethioninamine + Putrescine => Spermidine. S-Adenosylmethioninamine + Putrescine <=> 5'-Methylthioadenosine + Spermidine (R01920, EC 2.5.1.16). Catalysed by spermidine synthase: JEQ17_25125.
N4-Acetylaminobutanal => 4-Acetamidobutanoate. N4-Acetylaminobutanal + NAD+ + H2O <=> 4-Acetamidobutanoate + NADH + H+ (R05050, EC 1.2.1.3). Catalysed by aldehyde dehydrogenase (NAD+): JEQ17_04005, JEQ17_18085, JEQ17_25940, JEQ17_32400, JEQ17_36645, JEQ17_44625.
gamma-Glutamyl-gamma-aminobutyraldehyde => 4-(L-gamma-Glutamylamino)butanoate. gamma-Glutamyl-gamma-aminobutyraldehyde + NAD+ + H2O <=> 4-(L-gamma-Glutamylamino)butanoate + NADH + H+ (R07417, EC 1.2.1.99). Catalysed by 4-(gamma-glutamylamino)butanal dehydrogenase: JEQ17_05345, JEQ17_41645, JEQ17_43590.
gamma-Glutamyl-gamma-aminobutyraldehyde => 4-(L-gamma-Glutamylamino)butanoate. gamma-Glutamyl-gamma-aminobutyraldehyde + NADP+ + H2O <=> 4-(L-gamma-Glutamylamino)butanoate + NADPH + H+ (R07418, EC 1.2.1.99). Catalysed by 4-(gamma-glutamylamino)butanal dehydrogenase: JEQ17_05345, JEQ17_41645, JEQ17_43590.
L-Glutamate 5-semialdehyde => L-Glutamate. L-Glutamate 5-semialdehyde + NADP+ + H2O <=> L-Glutamate + NADPH + H+ (R13148, EC 1.2.1.88). Catalysed by 1-pyrroline-5-carboxylate dehydrogenase: pruA (JEQ17_14900).
4-Guanidinobutanamide => 4-Guanidinobutanoate. 4-Guanidinobutanamide + H2O <=> 4-Guanidinobutanoate + Ammonia (R03180, EC 3.5.1.4). Catalysed by amidase: JEQ17_04190, JEQ17_07295, JEQ17_07670.
Agmatine => N-Carbamoylputrescine. Agmatine + H2O <=> N-Carbamoylputrescine + Ammonia (R01416, EC 3.5.3.12). Catalysed by agmatine deiminase: JEQ17_14850.
4-Aminobutyraldehyde => 4-Aminobutanoate. 4-Aminobutyraldehyde + NADP+ + H2O <=> 4-Aminobutanoate + NADPH + H+ (R01986, EC 1.2.1.3). Catalysed by aldehyde dehydrogenase (NAD+): JEQ17_04005, JEQ17_18085, JEQ17_25940, JEQ17_32400, JEQ17_36645, JEQ17_44625.
4-Aminobutyraldehyde => 4-Aminobutanoate. 4-Aminobutyraldehyde + NAD+ + H2O <=> 4-Aminobutanoate + NADH + H+ (R02549, EC 1.2.1.3). Catalysed by aldehyde dehydrogenase (NAD+): JEQ17_04005, JEQ17_18085, JEQ17_25940, JEQ17_32400, JEQ17_36645, JEQ17_44625.
Creatinine => N-Methylhydantoin. Creatinine + H2O <=> N-Methylhydantoin + Ammonia (R02922, EC 3.5.4.21). Catalysed by cytosine/creatinine deaminase: JEQ17_27700; cytosine/creatinine deaminase: JEQ17_26670.
L-Glutamate 5-semialdehyde => L-Glutamate. L-Glutamate 5-semialdehyde + NAD+ + H2O <=> L-Glutamate + NADH + H+ (R00245, EC 1.2.1.88). Catalysed by 1-pyrroline-5-carboxylate dehydrogenase: pruA.
(S)-1-Pyrroline-5-carboxylate => L-Glutamate. (S)-1-Pyrroline-5-carboxylate + NAD+ + 2 H2O <=> L-Glutamate + NADH + H+ (R00707, EC 1.2.1.88). Catalysed by 1-pyrroline-5-carboxylate dehydrogenase: pruA.
L-1-Pyrroline-3-hydroxy-5-carboxylate => Hydroxyproline. Hydroxyproline + NAD+ <=> L-1-Pyrroline-3-hydroxy-5-carboxylate + NADH + H+ (R03291, EC 1.5.1.2). Catalysed by pyrroline-5-carboxylate reductase: proC.
L-1-Pyrroline-3-hydroxy-5-carboxylate => Hydroxyproline. Hydroxyproline + NADP+ <=> L-1-Pyrroline-3-hydroxy-5-carboxylate + NADPH + H+ (R03293, EC 1.5.1.2). Catalysed by pyrroline-5-carboxylate reductase: proC.
L-4-Hydroxyglutamate semialdehyde => L-erythro-4-Hydroxyglutamate. L-erythro-4-Hydroxyglutamate + NADH + H+ <=> L-4-Hydroxyglutamate semialdehyde + NAD+ + H2O (R05051, EC 1.2.1.88). Catalysed by 1-pyrroline-5-carboxylate dehydrogenase: pruA.
L-erythro-4-Hydroxyglutamate => (4R)-4-Hydroxy-2-oxoglutarate. L-erythro-4-Hydroxyglutamate + 2-Oxoglutarate <=> (4R)-4-Hydroxy-2-oxoglutarate + L-Glutamate (R05052, EC 2.6.1.1). Catalysed by aspartate aminotransferase: JEQ17_05020, JEQ17_27760, JEQ17_43620.
L-1-Pyrroline-3-hydroxy-5-carboxylate => L-erythro-4-Hydroxyglutamate. L-1-Pyrroline-3-hydroxy-5-carboxylate + NAD+ + 2 H2O <=> L-erythro-4-Hydroxyglutamate + NADH + H+ (R04444, EC 1.2.1.88). Catalysed by 1-pyrroline-5-carboxylate dehydrogenase: pruA.
L-1-Pyrroline-3-hydroxy-5-carboxylate => L-erythro-4-Hydroxyglutamate. L-1-Pyrroline-3-hydroxy-5-carboxylate + NADP+ + 2 H2O <=> L-erythro-4-Hydroxyglutamate + NADPH + H+ (R04445, EC 1.2.1.88). Catalysed by 1-pyrroline-5-carboxylate dehydrogenase: pruA.
L-Proline <=> D-Proline (R01255, EC 5.1.1.4). Catalysed by proline racemase: JEQ17_10480.
D-Proline => 1-Pyrroline-2-carboxylate. D-Proline + Oxygen <=> 1-Pyrroline-2-carboxylate + Hydrogen peroxide (R02894, EC 1.4.3.3). Catalysed by D-amino-acid oxidase: JEQ17_08815.

Other genes on the map:
speB (JEQ17_29800): agmatinase [K25365; EC 3.5.3.7, 3.5.3.10]

Compounds on the reference map, across all species:
Peptide; S-Adenosyl-L-methionine; Pyruvate; L-Glutamate; Glyoxylate; L-Arginine; L-Ornithine; Urea; Putrescine; L-Proline; Agmatine; Sarcosine; p-Coumaroyl-CoA; Creatine; Spermidine; 4-Aminobutanoate; Feruloyl-CoA; 5-Aminopentanoate; N-Carbamoylputrescine; L-Aspartate 4-semialdehyde; Nitric oxide; 4-Aminobutyraldehyde; Guanidinoacetate; Spermine; D-Proline; Creatinine; Homocarnosine; 1,3-Diaminopropane; 4-Guanidinobutanoate; N-Carbamoylsarcosine; 5-Amino-2-oxopentanoic acid; S-Adenosylmethioninamine; Hydroxyproline; L-Glutamate 5-semialdehyde; N-Acetyl-L-glutamate 5-semialdehyde; Nopaline; Phosphocreatine; N-Methylhydantoin; 4-Guanidinobutanal; N-Acetylputrescine; 4-Acetamidobutanoate; 4-Guanidinobutanamide; Phosphoguanidinoacetate; L-Glutamyl 5-phosphate; N2-Succinyl-L-arginine; Norspermidine; N2-Succinyl-L-ornithine; 1-Pyrroline-2-carboxylate; 5-Guanidino-2-oxopentanoate; (S)-1-Pyrroline-5-carboxylate; Octopine; L-1-Pyrroline-3-hydroxy-5-carboxylate; trans-3-Hydroxy-L-proline; N-Succinyl-L-glutamate; N-Succinyl-L-glutamate 5-semialdehyde; N(omega)-Hydroxyarginine; N4-Acetylaminobutanal; L-4-Hydroxyglutamate semialdehyde; L-Arginine phosphate; (4R)-4-Hydroxy-2-oxoglutarate; L-erythro-4-Hydroxyglutamate; Feruloylputrescine; gamma-L-Glutamylputrescine; gamma-Glutamyl-gamma-aminobutyraldehyde; 4-(L-gamma-Glutamylamino)butanoate; Carboxyspermidine; Carboxynorspermidine; p-Coumaroylputrescine; cis-3-Hydroxy-L-proline; N1-(3-Aminopropyl)agmatine; N1-[(S)-3-amino-3-carboxypropyl]agmatine

The pathway described above: Arginine and proline metabolism - Streptomyces liliifuscus
KEGG pathway slf00330
Class: Metabolism > Amino acid metabolism

Modules complete in this genome:
Polyamine biosynthesis, arginine => ornithine => putrescine (M00134)
Proline biosynthesis, glutamate => proline (M00015)
Proline degradation, proline => glutamate (M00970)
Proline metabolism (M00972)

Related pathways:
Citrate cycle (TCA cycle); Arginine biosynthesis; Alanine, aspartate and glutamate metabolism; Glycine, serine and threonine metabolism; Cysteine and methionine metabolism; Lysine degradation; beta-Alanine metabolism; D-Amino acid metabolism; Glutathione metabolism; Glyoxylate and dicarboxylate metabolism; Butanoate metabolism; Pantothenate and CoA biosynthesis
